Organism: Schrenkiella parvula
Source: MapMan bin assignment (PLAZA 5.0)

Genes assigned to this bin (1):
- Sp7g33590

MapMan bin: RNA biosynthesis > DNA-dependent RNA polymerase (Pol) complexes > Pol II catalytic components > subunit 1
Identifier: 15.1.2.1
Parent bin: RNA biosynthesis > DNA-dependent RNA polymerase (Pol) complexes > Pol II catalytic components
